Pyridoxal 5'-phosphate biosynthesis in Pseudonocardia thermophila

Class: Cofactor biosynthesis. Proteins placed by automatic annotation (unreviewed entries).

Member: pyridoxal 5'-phosphate synthase (glutamine hydrolyzing) (EC 4.3.3.6). Genes: pdxS (SAMN05443637_12257, A0A1M6Z307)
  aldehydo-D-ribose 5-phosphate + D-glyceraldehyde 3-phosphate + L-glutamine = pyridoxal 5'-phosphate + L-glutamate + phosphate + 3 H2O + H(+) [RHEA:31507]
Member: pyridoxal 5'-phosphate synthase (glutamine hydrolyzing) (EC 4.3.3.6); glutaminase (EC 3.5.1.2). Genes: pdxT (SAMN05443637_12269, A0A1M6Z3M5)
  aldehydo-D-ribose 5-phosphate + D-glyceraldehyde 3-phosphate + L-glutamine = pyridoxal 5'-phosphate + L-glutamate + phosphate + 3 H2O + H(+) [RHEA:31507]
  L-glutamine + H2O = L-glutamate + NH4(+) [RHEA:15889]
